Pyridoxal 5'-phosphate salvage in Vibrio renipiscarius

Class: Cofactor metabolism. Proteins placed by automatic annotation (unreviewed entries).

Sub-pathway: pyridoxal 5'-phosphate from pyridoxine 5'-phosphate
Step 1 of 1: pyridoxal 5'-phosphate synthase (EC 1.4.3.5). Genes: pdxH (OJ16_15855, A0A0C2N9G2)
  pyridoxine 5'-phosphate + O2 = pyridoxal 5'-phosphate + H2O2 [RHEA:15149]
  pyridoxamine 5'-phosphate + O2 + H2O = pyridoxal 5'-phosphate + H2O2 + NH4(+) [RHEA:15817]
